Cholesterol biosynthesis in Gopherus agassizii

Class: Steroid biosynthesis. Proteins placed by automatic annotation (unreviewed entries).

Member: Delta(14)-sterol reductase (EC 1.3.1.70). Genes: ENSGAGG00000015603.1 (A0A452I1B5)
  4,4-dimethyl-5alpha-cholesta-8,24-dien-3beta-ol + NADP(+) = 4,4-dimethyl-5alpha-cholesta-8,14,24-trien-3beta-ol + NADPH + H(+) [RHEA:18561]
  4,4-dimethyl-8,14-cholestadien-3beta-ol + NADPH + H(+) = 4,4-dimethyl-5alpha-cholest-8-en-3beta-ol + NADP(+) [RHEA:46812]
  5alpha-cholest-8,14-dien-3beta-ol + NADPH + H(+) = 5alpha-cholest-8-en-3beta-ol + NADP(+) [RHEA:46456]
Member: diphosphomevalonate decarboxylase (EC 4.1.1.33). Genes: ENSGAGG00000023570.1 (A0A452IY45)
  (R)-5-diphosphomevalonate + ATP = isopentenyl diphosphate + ADP + CO2 + phosphate [RHEA:23732]
Member: 7-dehydrocholesterol reductase (EC 1.3.1.21). Genes: ENSGAGG00000007377.1 (A0A452H490)
  cholesterol + NADP(+) = 7-dehydrocholesterol + NADPH + H(+) [RHEA:23984]
  7-dehydrodesmosterol + NADPH + H(+) = desmosterol + NADP(+) [RHEA:46740]
Member: Delta(14)-sterol reductase (EC 1.3.1.70). Genes: ENSGAGG00000015603.1 (A0A452I170), ENSGAGG00000025865.1 (A0A452J7G6)
  4,4-dimethyl-8,14-cholestadien-3beta-ol + NADPH + H(+) = 4,4-dimethyl-5alpha-cholest-8-en-3beta-ol + NADP(+) [RHEA:46812]
  5alpha-cholest-8,14-dien-3beta-ol + NADPH + H(+) = 5alpha-cholest-8-en-3beta-ol + NADP(+) [RHEA:46456]
  4,4-dimethyl-5alpha-cholesta-8,24-dien-3beta-ol + NADP(+) = 4,4-dimethyl-5alpha-cholesta-8,14,24-trien-3beta-ol + NADPH + H(+) [RHEA:18561]
